L-valine biosynthesis in Jiella pacifica

Class: Amino-acid biosynthesis. Proteins placed by automatic annotation (unreviewed entries).

Sub-pathway: L-valine from pyruvate
Step 1 of 4: acetolactate synthase (EC 2.2.1.6). Genes: GTK09_03895 (A0A6N9SWU1), ilvN (GTK09_03890, A0A6N9T0V7)
  2 pyruvate + H(+) = (2S)-2-acetolactate + CO2 [RHEA:25249]
Step 2 of 4: ketol-acid reductoisomerase (NADP(+)) (EC 1.1.1.86); ketol-acid reductoisomerase [NAD(P)(+)] (EC 1.1.1.383). Genes: ilvC (GTK09_10640, A0A6N9T0Q2)
  (2R)-2,3-dihydroxy-3-methylbutanoate + NADP(+) = (2S)-2-acetolactate + NADPH + H(+) [RHEA:22068]
  (2R,3R)-2,3-dihydroxy-3-methylpentanoate + NADP(+) = (S)-2-ethyl-2-hydroxy-3-oxobutanoate + NADPH + H(+) [RHEA:13493]
Step 3 of 4: dihydroxy-acid dehydratase (EC 4.2.1.9). Genes: ilvD (GTK09_19285, A0A6N9T5A9)
  (2R,3R)-2,3-dihydroxy-3-methylpentanoate = (S)-3-methyl-2-oxopentanoate + H2O [RHEA:27694]
  (2R)-2,3-dihydroxy-3-methylbutanoate = 3-methyl-2-oxobutanoate + H2O [RHEA:24809]
Step 4 of 4: branched-chain-amino-acid transaminase (EC 2.6.1.42). Genes: ilvE (GTK09_10330, A0A6N9T438)
  L-isoleucine + 2-oxoglutarate = (S)-3-methyl-2-oxopentanoate + L-glutamate [RHEA:24801]
  L-leucine + 2-oxoglutarate = 4-methyl-2-oxopentanoate + L-glutamate [RHEA:18321]
  L-valine + 2-oxoglutarate = 3-methyl-2-oxobutanoate + L-glutamate [RHEA:24813]
